# Sulfolobus islandicus HVE 10/4

Carbohydrate-active enzymes of this genome, by CAZy family (locus or protein name [GenBank protein]).
Taxonomy ID: 43080
Lineage: cellular organisms; Archaea; TACK group; Thermoproteota; Thermoprotei; Sulfolobales; Sulfolobaceae; Sulfolobus
Glycoside Hydrolases (GH) in 24 proteins; GlycosylTransferases (GT) in 36 proteins; Carbohydrate Esterases (CE) in 1 proteins; Carbohydrate-Binding Modules (CBM) in 2 proteins

GH2 (1): GO599_09475 [WCM37664.1]
GH3 (1): GO599_09460 [WCM37661.1]
GH5 (1): GO599_09310 [WCM37638.1]
GH12 (2): GO599_05260 [WCM36925.1]; GO599_04990 [WCM36884.1]
GH13 (1): GO599_02335 [WCM36473.1]
GH15 (4): GO599_08210 [WCM37449.1]; GO599_08155 [WCM37440.1]; GO599_05615 [WCM36984.1]; GO599_00545 [WCM36190.1]
GH31 (2): GO599_09380 [WCM37650.1]; GO599_09530 [WCM37673.1]
GH36 (1): GO599_09895 [WCM37733.1]
GH38 (1): GO599_09305 [WCM37637.1]
GH57 (2): GO599_01375 [WCM36330.1]; GO599_00535 [WCM36188.1]
GH78 (1): GO599_09405 [WCM37655.1]
GH116 (3): GO599_04995 [WCM36885.1]; GO599_09480 [WCM38600.1]; GO599_07770 [WCM37382.1]
GH133 (1): GO599_00550 [WCM36191.1]
GH170 (1): GO599_01780 [WCM36385.1]
GT2 (15): GO599_04535 [WCM36809.1]; GO599_11050 [WCM37939.1]; GO599_06015 [WCM37060.1]; GO599_04570 [WCM38572.1]; GO599_04210 [WCM36758.1]; GO599_03135 [WCM36590.1]; GO599_04635 [WCM36824.1]; GO599_04630 [WCM38573.1]; GO599_04505 [WCM36804.1]; GO599_10460 [WCM37833.1]; GO599_09290 [WCM37634.1]; GO599_04970 [WCM36880.1]; GO599_04650 [WCM36826.1]; GO599_10510 [WCM37843.1]; GO599_04600 [WCM36819.1]
GT4 (17): GO599_04625 [WCM36823.1]; GO599_04165 [WCM36752.1]; GO599_04610 [WCM36820.1]; GO599_04145 [WCM36748.1]; GO599_04575 [WCM36814.1]; GO599_08315 [WCM37469.1]; GO599_04655 [WCM36827.1]; GO599_04140 [WCM36747.1]; GO599_09225 [WCM37622.1]; GO599_07445 [WCM37324.1]; GO599_01645 [WCM36363.1]; GO599_13865 [WCM38419.1]; GO599_04645 [WCM36825.1]; GO599_12440 [WCM38174.1]; GO599_01490 [WCM36344.1]; GO599_04620 [WCM36822.1]; GO599_08215 [WCM37450.1]
GT35 (1): GO599_01530 (fragment) [WCM38556.1]
GT66 (1): GO599_00825 [WCM36237.1]
GT115 (1): GO599_05535 [WCM36969.1]
GTnc (1): GO599_10395 [WCM37820.1]
CE9 (1): GO599_07765 (NagA) [WCM37381.1]
CBM48+GH13 (2): GO599_02325 (TreZ) [WCM36471.1]; GO599_02330 (GlgX) [WCM36472.1]